Benzoate degradation - Sandaracinobacteroides saxicola
KEGG pathway sand00362
Organism: Sandaracinobacteroides saxicola (Prokaryotes > Bacteria > Alphaproteobacteria > Sandaracinobacteroides)
Projected from a reference pathway through KEGG orthologs, so not all of it need apply to this organism.
Class: Metabolism > Xenobiotics biodegradation and metabolism

Reactions:
Cyclohexane-1-carboxylate => trans-4-Hydroxycyclohexanecarboxylate. Cyclohexane-1-carboxylate + 2 Reduced ferredoxin + Oxygen + 2 H+ <=> trans-4-Hydroxycyclohexanecarboxylate + 2 Oxidized ferredoxin + H2O (R13327, EC 1.14.15.40). Catalysed by ferredoxin, 2Fe-2S: H3309_08955, H3309_09700.
3-Oxoadipyl-CoA => Succinyl-CoA + Acetyl-CoA. Succinyl-CoA + Acetyl-CoA <=> CoA + 3-Oxoadipyl-CoA (R00829, EC 2.3.1.16). Catalysed by acetyl-CoA acyltransferase: H3309_06395, H3309_13580, H3309_16855.
Pimeloyl-CoA => 6-Carboxyhex-2-enoyl-CoA. Pimeloyl-CoA + NAD+ <=> 6-Carboxyhex-2-enoyl-CoA + NADH + H+ (R05311, EC 1.3.1.62). Catalysed by pimeloyl-CoA dehydrogenase large subunit: H3309_12095; pimeloyl-CoA dehydrogenase small subunit: H3309_12100.
3-Hydroxypimeloyl-CoA => 3-Oxopimeloyl-CoA. 3-Hydroxypimeloyl-CoA + NAD+ <=> 3-Oxopimeloyl-CoA + NADH + H+ (R05305, EC 1.1.1.35). Catalysed by 3-hydroxyacyl-CoA dehydrogenase / enoyl-CoA hydratase / 3-hydroxybutyryl-CoA epimerase: H3309_07340; 3-hydroxyacyl-CoA dehydrogenase: H3309_00850.
3-Oxopimeloyl-CoA => Glutaryl-CoA. 3-Oxopimeloyl-CoA + CoA <=> Glutaryl-CoA + Acetyl-CoA (R05586, EC 2.3.1.16). Catalysed by acetyl-CoA acyltransferase: H3309_06395, H3309_13580, H3309_16855.
Glutaryl-CoA => Crotonoyl-CoA. Glutaryl-CoA + Electron-transferring flavoprotein <=> Crotonoyl-CoA + Reduced electron-transferring flavoprotein + CO2 (R02488, EC 1.3.8.6). Catalysed by glutaryl-CoA dehydrogenase: H3309_00120.
Crotonoyl-CoA => (S)-3-Hydroxybutanoyl-CoA. (S)-3-Hydroxybutanoyl-CoA <=> Crotonoyl-CoA + H2O (R03026, EC 4.2.1.17). Catalysed by enoyl-CoA hydratase: H3309_14785; 3-hydroxyacyl-CoA dehydrogenase / enoyl-CoA hydratase / 3-hydroxybutyryl-CoA epimerase: H3309_07340.
(S)-3-Hydroxybutanoyl-CoA => Acetoacetyl-CoA. (S)-3-Hydroxybutanoyl-CoA + NADP+ <=> Acetoacetyl-CoA + NADPH + H+ (R01976, EC 1.1.1.157). Catalysed by 3-hydroxybutyryl-CoA dehydrogenase: H3309_00295.
Acetoacetyl-CoA => Acetyl-CoA. 2 Acetyl-CoA <=> CoA + Acetoacetyl-CoA (R00238, EC 2.3.1.16, 2.3.1.9). Catalysed by acetyl-CoA C-acetyltransferase: H3309_00290, H3309_07335, H3309_08475, H3309_16270, H3309_16700; acetyl-CoA acyltransferase: H3309_06395, H3309_13580, H3309_16855.
